PHAs Metabolism in Succinimonas amylolytica DSM 2873
Subsystem of EMBL GEMs Succinimonas amylolytica DSM 2873, a genome-scale metabolic model of Succinimonas amylolytica DSM 2873. It holds 10 reactions and 1 gene.
The model file names no subsystems; reactions are grouped by the subsystem or pathway that their identifiers have in BiGG, VMH, KEGG or MetaCyc, so a group may be only a fragment of its pathway.

1. 3 Hydroxyacyl ACPCoA Transacylase (3HAACOAT100)
   (R)-3-Hydroxydecanoyl-[acyl-carrier protein] + CoA <=> Acyl carrier protein + (R)-Hydroxydecanoyl-CoA  (cytosol)

2. 3 Hydroxyacyl ACPCoA Transacylase (3HAACOAT120)
   (R)-3-Hydroxydodecanoyl-[acyl-carrier protein] + CoA <=> Acyl carrier protein + (R)-3-Hydroxydodecanoyl-CoA  (cytosol)

3. 3 Hydroxyacyl ACPCoA Transacylase (3HAACOAT140)
   (R)-3-Hydroxytetradecanoyl-[acyl-carrier protein] + CoA <=> Acyl carrier protein + (R)-3-hydroxytetradecanoyl-coa  (cytosol)

4. 3 Hydroxyacyl ACPCoA Transacylase (3HAACOAT60)
   (R)-3-Hydroxyhexanoyl-[acyl-carrier protein] + CoA <=> Acyl carrier protein + (R)-Hydroxyhexanoyl-CoA  (cytosol)

5. 3 Hydroxyacyl ACPCoA Transacylase (3HAACOAT80)
   (R)-3-Hydroxyoctanoyl-[acyl-carrier protein] + CoA <=> Acyl carrier protein + (R)-Hydroxyoctanoyl-CoA  (cytosol)

6. 3R  3 Hydroxyacyl CoANADP oxidoreductase (RHACOAR80), EC 1.1.1.36
   3-Oxooctanoyl-CoA + H+ + NADPH <=> NADP+ + (R)-Hydroxyoctanoyl-CoA  (cytosol)
   Genes: WP_019001973.1

7. 3R  3 Hydroxyacyl CoANADP oxidoreductase (RHACOAR60), EC 1.1.1.36
   3-Oxohexanoyl-CoA + H+ + NADPH <=> NADP+ + (R)-Hydroxyhexanoyl-CoA  (cytosol)
   Genes: WP_019001973.1

8. 3R  3 Hydroxyacyl CoANADP oxidoreductase (RHACOAR140), EC 1.1.1.36
   3-Oxotetradecanoyl-CoA + H+ + NADPH <=> NADP+ + (R)-3-hydroxytetradecanoyl-coa  (cytosol)
   Genes: WP_019001973.1

9. R  Hydroxyacyl CoANADP oxidoreductase (RHACOAR120)
   3-Oxododecanoyl-CoA + H+ + NADPH <=> NADP+ + (R)-3-Hydroxydodecanoyl-CoA  (cytosol)
   Genes: WP_019001973.1

10. 3R  3 Hydroxyacyl CoANADP oxidoreductase (RHACOAR100), EC 1.1.1.36
   3-Oxodecanoyl-CoA + H+ + NADPH <=> NADP+ + (R)-Hydroxydecanoyl-CoA  (cytosol)
   Genes: WP_019001973.1